Arginine biosynthesis - Yoonia algicola
KEGG pathway yag00220
Organism: Yoonia algicola (Prokaryotes > Bacteria > Alphaproteobacteria > Yoonia)
Derived from the reference map by orthology, which does not show that the pathway is active here.
Only part of this genome's gene assignments is listed here.
Class: Metabolism > Amino acid metabolism

## Ornithine biosynthesis, glutamate => ornithine (module M00028, complete in this genome)
(1) L-Glutamate => N-Acetyl-L-glutamate. Reaction R00259.
(2) N-Acetyl-L-glutamate => N-Acetyl-L-glutamate 5-phosphate. ATP + N-Acetyl-L-glutamate <=> ADP + N-Acetyl-L-glutamate 5-phosphate (R02649, EC 2.7.2.8). Catalysed by acetylglutamate kinase: argB (AABB28_15965).
(3) N-Acetyl-L-glutamate 5-phosphate => N-Acetyl-L-glutamate 5-semialdehyde. N-Acetyl-L-glutamate 5-semialdehyde + Orthophosphate + NADP+ <=> N-Acetyl-L-glutamate 5-phosphate + NADPH + H+ (R03443, EC 1.2.1.38). Catalysed by N-acetyl-gamma-glutamyl-phosphate reductase: argC (AABB28_03550).
(4) N-Acetyl-L-glutamate 5-semialdehyde => N-Acetylornithine. N-Acetylornithine + 2-Oxoglutarate <=> N-Acetyl-L-glutamate 5-semialdehyde + L-Glutamate (R02283, EC 2.6.1.11). Catalysed by acetylornithine/N-succinyldiaminopimelate aminotransferase: AABB28_00960.
(5) N-Acetylornithine => L-Ornithine. N-Acetylornithine + H2O <=> Acetate + L-Ornithine (R00669, EC 3.5.1.16). Catalysed by acetylornithine deacetylase: argE (AABB28_07290).

## Arginine biosynthesis, glutamate => acetylcitrulline => arginine (module M00845, partly present)
(1) L-Glutamate => N-Acetyl-L-glutamate. Reaction R00259.
(2) N-Acetyl-L-glutamate => N-Acetyl-L-glutamate 5-phosphate. Reaction R02649 (argB), as in step 2 of module M00028.
(3) N-Acetyl-L-glutamate 5-phosphate => N-Acetyl-L-glutamate 5-semialdehyde. Reaction R03443 (argC), as in step 3 of module M00028.
(4) N-Acetyl-L-glutamate 5-semialdehyde => N-Acetylornithine. Reaction R02283 (AABB28_00960), as in step 4 of module M00028.
(5) N-Acetylornithine + Carbamoyl phosphate => N-Acetyl-L-citrulline. Reaction R07245.
(6) N-Acetyl-L-citrulline => L-Citrulline. N-Acetyl-L-citrulline + H2O <=> Acetate + L-Citrulline (R09107, EC 3.5.1.16). Catalysed by acetylornithine deacetylase: argE.
(7) L-Citrulline + L-Aspartate => N-(L-Arginino)succinate. Reaction R01954.
(8) N-(L-Arginino)succinate => L-Arginine + Fumarate. N-(L-Arginino)succinate <=> Fumarate + L-Arginine (R01086, EC 4.3.2.1). Catalysed by argininosuccinate lyase: argH (AABB28_11715).

## Ornithine-ammonia cycle (module M00978, partly present)
(1) Ammonia => L-Glutamine. ATP + L-Glutamate + Ammonia <=> ADP + Orthophosphate + L-Glutamine (R00253, EC 6.3.1.2). Catalysed by glutamine synthetase: AABB28_08190, AABB28_16000.
(2) L-Glutamine => Carbamoyl phosphate. 2 ATP + L-Glutamine + HCO3- + H2O <=> 2 ADP + Orthophosphate + L-Glutamate + Carbamoyl phosphate (R00575, EC 6.3.5.5). Catalysed by carbamoyl-phosphate synthase small subunit: carA (AABB28_02425).
(3) Carbamoyl phosphate => L-Citrulline. Carbamoyl phosphate + L-Ornithine <=> Orthophosphate + L-Citrulline (R01398, EC 2.1.3.3). Catalysed by ornithine carbamoyltransferase: argF (AABB28_00970).
(4) L-Citrulline => N-(L-Arginino)succinate. Reaction R01954.
(5) N-(L-Arginino)succinate => L-Arginine. Reaction R01086 (argH), as in step 8 of module M00845.
(6) L-Arginine => CO2 + Ammonia. Reaction R13308.

## Further reactions
L-Arginine => L-Ornithine + Urea. L-Arginine + H2O <=> L-Ornithine + Urea (R00551, EC 3.5.3.1). Catalysed by arginase: rocF (AABB28_05025).
L-Glutamine => Ammonia. L-Glutamine + H2O <=> L-Glutamate + Ammonia (R00256, EC 3.5.1.2, 6.3.5.5). Catalysed by carbamoyl-phosphate synthase small subunit: carA; phosphoribosylformylglycinamidine synthase subunit PurQ / glutaminase: purQ (AABB28_04105).
Urea-1-carboxylate => CO2. Urea-1-carboxylate + H2O <=> 2 CO2 + 2 Ammonia (R00005, EC 3.5.1.54). Catalysed by allophanate hydrolase: AABB28_17630.
Urea => Ammonia + HCO3-. Urea + 2 H2O <=> HCO3- + 2 Ammonia (R13420, EC 3.5.1.5). Catalysed by urease subunit alpha: ureC (AABB28_02035).

## Modules complete in this genome
Ornithine biosynthesis, glutamate => ornithine (M00028)
